# oxidative stress response pathway

Organism: Chlorocebus sabaeus
Source: Rat Genome Database Pathway Ontology annotations
Evidence codes: ISO sequence orthology

Oxidative stress occurs when the redox balance between pro- and anti-oxidants is upset due to an increase in endogenous or exogenous pro-oxidant stimuli. The response triggers the upregulation of antioxidant and detoxification systems. Oxidants can also act as second messengers to trigger a variety of cellular signaling pathways.

Genes annotated directly (3):
- HMOX1 (heme oxygenase 1): ISO PMID:29091898
- NFE2L2 (NFE2 like bZIP transcription factor 2): ISO PMID:29091898
- NQO1 (NAD(P)H quinone dehydrogenase 1): ISO PMID:12603827; ISO PMID:29091898

Further genes annotated to more specific terms (41):
- NCOA3 (nuclear receptor coactivator 3)
- SLC22A6 (solute carrier family 22 member 6)
- SIAH2 (siah E3 ubiquitin protein ligase 2)
- GSK3B (glycogen synthase kinase 3 beta)
- ABCB4 (ATP binding cassette subfamily B member 4)
- RBX1 (ring-box 1)
- KEAP1 (kelch like ECH associated protein 1)
- GADD45GIP1 (GADD45G interacting protein 1)
- SKP1 (S-phase kinase associated protein 1)
- ABCC3 (ATP binding cassette subfamily C member 3)
- SQSTM1 (sequestosome 1)
- SLCO4A1 (solute carrier organic anion transporter family member 4A1)
- PTEN (phosphatase and tensin homolog)
- CDKN1A (cyclin dependent kinase inhibitor 1A)
- MAFG (MAF bZIP transcription factor G)
- PGAM5 (PGAM family member 5, mitochondrial serine/threonine protein phosphatase)
- DPP3 (dipeptidyl peptidase 3)
- ABCC6 (ATP binding cassette subfamily C member 6)
- CREBBP (CREB binding lysine acetyltransferase)
- BRCA1 (BRCA1 DNA repair associated)
- SLCO4C1 (solute carrier organic anion transporter family member 4C1)
- GSK3A (glycogen synthase kinase 3 alpha)
- ABCC5 (ATP binding cassette subfamily C member 5)
- GSTP1 (glutathione S-transferase pi 1)
- SLCO1B3 (solute carrier organic anion transporter family member 1B3)
- GSTO2 (glutathione S-transferase omega 2)
- CUL1 (cullin 1)
- ABCC2 (ATP binding cassette subfamily C member 2)
- ABCC10 (ATP binding cassette subfamily C member 10)
- MAFF (MAF bZIP transcription factor F)
- BTRC (beta-transducin repeat containing E3 ubiquitin protein ligase)
- GSTM1 (glutathione S-transferase mu 1)
- LOC103221351 (glutathione S-transferase A4)
- MAFK (MAF bZIP transcription factor K)
- PALB2 (partner and localizer of BRCA2)
- CHD6 (chromodomain helicase DNA binding protein 6)
- RNF4 (ring finger protein 4)
- SLCO1C1 (solute carrier organic anion transporter family member 1C1)
- IKBKB (inhibitor of nuclear factor kappa B kinase subunit beta)
- CUL3 (cullin 3)
- SLC22A7 (solute carrier family 22 member 7)

Identifier: PW:0000378
Parent terms: is a stress response pathway
Child terms with annotated genes: nuclear factor, erythroid 2 like 2 signaling pathway (27); glutathione conjugation pathway (4); transport pathway for the elimination of drugs, endogenous or exogenous compounds and metabolites (12)
